Organism: Lactuca sativa
Source: MapMan bin assignment (PLAZA 5.0)

Genes assigned to this bin (4):
Lsat_1_v5_gn_1_123601, Lsat_1_v5_gn_2_121941, Lsat_1_v5_gn_4_23420, Lsat_1_v5_gn_7_69840

MapMan bin: Vesicle trafficking > post-Golgi trafficking > vesicle tethering > RAB5-RAB7-dependent pathway > MON1-CCZ1 RAB7 nucleotide exchange factor complex > component CCZ1
Identifier: 22.3.4.5.5.2
Parent bin: Vesicle trafficking > post-Golgi trafficking > vesicle tethering > RAB5-RAB7-dependent pathway > MON1-CCZ1 RAB7 nucleotide exchange factor complex
